Carotenoid biosynthesis - Rhizobium hidalgonense
KEGG pathway rhid00906
Organism: Rhizobium hidalgonense (Prokaryotes > Bacteria > Alphaproteobacteria > Rhizobium)
The steps and any description are KEGG's general ones. This genome's genes are matched to them by orthology.
Class: Metabolism > Metabolism of terpenoids and polyketides

Reactions
- Geranylgeranyl diphosphate => Prephytoene diphosphate. 2 Geranylgeranyl diphosphate <=> Diphosphate + Prephytoene diphosphate (R02065, EC 2.5.1.32). Catalysed by 15-cis-phytoene synthase: FFM81_011875.
- Prephytoene diphosphate => 15-cis-Phytoene. Prephytoene diphosphate <=> Diphosphate + 15-cis-Phytoene (R04218, EC 2.5.1.32). Catalysed by 15-cis-phytoene synthase: FFM81_011875.
- Prephytoene diphosphate => 15-cis-Phytoene. Prephytoene diphosphate <=> all-trans-Phytoene + Diphosphate (R07270, EC 2.5.1.32). Catalysed by 15-cis-phytoene synthase: FFM81_011875.
